Glyoxylate and dicarboxylate metabolism in Gemmiger formicilis ERR1204047
Subsystem of AGORA2 Gemmiger formicilis ERR1204047, a genome-scale metabolic model of Gemmiger formicilis ERR1204047, version 2.01. It holds 3 reactions and 7 genes.
Reactions are grouped by the subsystem they have in other AGORA2 strains.

reaction | equation | compartment | EC | gene rule | PMID
LCARS: lacaldehyde reductase (S-propane-1,2-diol forming) | H+ + (S)-lactaldehyde + NADH <-> (S)-propane-1,2-diol + NAD+ | cytoplasm | 1.1.1.77 | ERR1204047.contigs.RAST.CDS.154 | -
PGLYCP: Phosphoglycolate Phosphatase | 2-phosphonatoglycolate(3-) + H2O -> glycolate + phosphate | cytoplasm | 3.1.3.18 | ERR1204047.contigs.RAST.CDS.2633 or ERR1204047.contigs.RAST.CDS.556 | -
TARTD: L(+)-tartrate dehydratase | L-tartrate -> H2O + Oxaloacetate | cytoplasm | 4.2.1.32 | ERR1204047.contigs.RAST.CDS.2588 or ERR1204047.contigs.RAST.CDS.171 or ERR1204047.contigs.RAST.CDS.2587 or ERR1204047.contigs.RAST.CDS.170 | -

Genes: ERR1204047.contigs.RAST.CDS.154, ERR1204047.contigs.RAST.CDS.2633, ERR1204047.contigs.RAST.CDS.556, ERR1204047.contigs.RAST.CDS.2588, ERR1204047.contigs.RAST.CDS.171, ERR1204047.contigs.RAST.CDS.2587, ERR1204047.contigs.RAST.CDS.170